Organism: Rattus norvegicus (translated from human by orthology)

Regulation collected from pathway and interaction resources:
- Binding partners, no direction known: Arsl [HPRD, SPIKE; PMID 16169070]; Zbtb16 [HPRD, SPIKE; PMID 16169070]

Target: Coq6
Identifier: Q68FU7
Protein name: Ubiquinone biosynthesis monooxygenase COQ6, mitochondrial